Organism: Trueperella bialowiezensis. Proteins placed by automatic annotation (unreviewed entries).

Sub-pathway: S-adenosyl-L-methionine from L-methionine
Step 1 of 1: methionine adenosyltransferase (EC 2.5.1.6). Genes: metK_1 (NCTC13354_00121, A0A448PC82)
  L-methionine + ATP + H2O = S-adenosyl-L-methionine + phosphate + diphosphate [RHEA:21080]

Not placed at a step:
Other members. Genes: metK_2 (NCTC13354_01586, A0A3S4VGY9)

Pathway: S-adenosyl-L-methionine biosynthesis (amino-acid biosynthesis) in Trueperella bialowiezensis.
